Target: Th
Organism: Rattus norvegicus (translated from human by orthology)
Evidence: text mining, prediction, high-throughput screens or automatic expansion of pathway diagrams; not curated as such by hand
Identifier: P04177
Protein name: Tyrosine 3-monooxygenase

Text-mined or predicted regulation:
- A0A8I6B409 acts on Th [REACH; PMID 33456492]
- A6IBV0 acts on Th [Sparser; PMID 12558965]
- Calm1 (Calmodulin-1) acts on Th [REACH; PMID 33456492]
- Calm2 acts on Th [REACH; PMID 33456492]
- Calm2-ps2 acts on Th [REACH; PMID 33456492]
- Cdk1 (Cyclin-dependent kinase 1) acts on Th [NetworKIN; PMID 17570479]
- Cdk2 acts on Th [NetworKIN; PMID 17570479]
- Cdk7 acts on Th [RLIMS-P; PMID 24409147]
- Igf1 (Insulin-like growth factor 1) acts on Th [Sparser; PMID 28611445]
- Ngf (Beta-nerve growth factor) acts on Th [Sparser; PMID 26739108]
- Nt5dc2 (5'-nucleotidase domain-containing protein 2) acts on Th [REACH; PMID 32778969]
- Pak4 acts on Th [REACH; PMID 34238765]
- Prkacb acts on Th [NetworKIN; PMID 17570479]
- Uts2 (Urotensin-2) acts on Th [REACH; PMID 20025629]
- A6HC66 induces transcription of Th [ExTRI; PMID 10849669, 18465225, 20043814, 20143408, 21835053]
- Atf2 (Cyclic AMP-dependent transcription factor ATF-2) induces transcription of Th [ExTRI, GEREDB; PMID 12196528, 15663480, 16452470, 17896792]
- A6HB98 induces transcription of Th [ExTRI; PMID 19500377, 22394336]
- A6HIJ2 induces transcription of Th [ExTRI; PMID 24145030, 24249732]
- A6I6V7 induces transcription of Th [ExTRI; PMID 8613746, 9798905]
- D3ZGG0 induces transcription of Th [ExTRI; PMID 16236718, 9254907]
- Gata3 induces transcription of Th [ExTRI, GEREDB, PAZAR, DoRothEA confidence D; PMID 16893419, 19729201]
- Nr4a1 (Nuclear receptor subfamily 4 group A member 1) induces transcription of Th [ExTRI; PMID 14559918, 16252282]
- Tp53 (Cellular tumor antigen p53) induces transcription of Th [ExTRI, GEREDB; PMID 16133124, 19618851]
- A0A0G2JYE6 induces transcription of Th [ExTRI; PMID 9798905]
- A0A0G2K8H8 induces transcription of Th [GEREDB; PMID 15725417]
- A0A8I6AMA1 induces transcription of Th [GEREDB; PMID 11018298]
- A6HDG5 induces transcription of Th [ExTRI; PMID 23591430]
- A6I286 induces transcription of Th [GEREDB; PMID 15713629]
- A6I4X3 induces transcription of Th [GEREDB; PMID 17481897]
- A6IJZ9 induces transcription of Th [ExTRI; PMID 23591430]
- A6IPW7 induces transcription of Th [ExTRI; PMID 16606843]
- A6J1K2 induces transcription of Th [ExTRI; PMID 20525643]
- Ascl1 (Achaete-scute homolog 1) represses transcription of Th [GEREDB; PMID 16469766]
- Atf4 (Cyclic AMP-dependent transcription factor ATF-4) induces transcription of Th [ExTRI; PMID 16515541]
- Atf5 induces transcription of Th [ExTRI; PMID 17823250]
- Bcl6 induces transcription of Th [ExTRI; PMID 19631565]
- Clock induces transcription of Th [ExTRI; PMID 22208646]
- D4A1T1 induces transcription of Th [ExTRI; PMID 18784308]
- Elk1 (ETS domain-containing protein Elk-1) induces transcription of Th [GEREDB; PMID 16515541]
- Eno1-ps1 induces transcription of Th [ExTRI; PMID 20043814]
- Eno1-ps20 induces transcription of Th [ExTRI; PMID 20043814]
- Eomes induces transcription of Th [ExTRI; PMID 23609452]
- Esr2 induces transcription of Th [ExTRI; PMID 15935066]
- Hand1 (Heart- and neural crest derivatives-expressed protein 1) induces transcription of Th [ExTRI; PMID 22323723]
- Hand2 (Heart- and neural crest derivatives-expressed protein 2) induces transcription of Th [ExTRI; PMID 19254708]
- Kat5 induces transcription of Th [ExTRI; PMID 23609452]
- Kat7 (Histone acetyltransferase KAT7) induces transcription of Th [ExTRI; PMID 23609452]
- Mta1 induces transcription of Th [ExTRI; PMID 21368136]
- Ncor2 induces transcription of Th [ExTRI; PMID 15849266]
- Neurog1 (Neurogenin-1) induces transcription of Th [GEREDB; PMID 16549779]
- Nr2f1 induces transcription of Th [ExTRI; PMID 24227652]
- Pax8 (Paired box protein Pax-8) induces transcription of Th [ExTRI; PMID 17182173]
- Sall3 induces transcription of Th [ExTRI; PMID 21701790]
- Skil induces transcription of Th [ExTRI; PMID 10849669]
- Spi1 induces transcription of Th [ExTRI; PMID 10457011]
- Ssrp1 (FACT complex subunit SSRP1) induces transcription of Th [ExTRI; PMID 14656206]
- Ttf1 induces transcription of Th [ExTRI; PMID 17182173]
- Transcription factors without a cited paper, each regulates transcription of Th: A0A8I5ZMQ8, Hnf4a, Prdm14, Runx1, Tfap2c [PAZAR, DoRothEA confidence D]; A6HQV2, E2f2 [RegNetwork, TRED, DoRothEA confidence D]
- Phosphorylation at Ser19 by Calm2 [REACH; PMID 33456492]; Calm2-ps2 [REACH; PMID 33456492]; A0A8I6B409 [REACH; PMID 33456492]; Calm1 [REACH; PMID 33456492]; Th [REACH; PMID 32471089]
- Phosphorylation at Ser31 by A6KGH0 [REACH, Sparser; PMID 24410633, 29349573, 31538765]; Th [REACH; PMID 22684282]; Uts2 [REACH; PMID 20025629]; Cdk7 [RLIMS-P; PMID 24409147]; Igf1 [Sparser; PMID 28611445]; A6I0E7 [Sparser; PMID 30209240]; A6IBV0 [Sparser; PMID 12558965]; Ngf [Sparser; PMID 26739108]; Cdk1 [KEA; PMID 17570479]; A6JJR8 [KEA; PMID 17570479]
- Phosphorylation at Ser40 by Th [REACH, Sparser; PMID 17261361, 18923023, 22396106, 22684282, 32471089]; Calm2 [REACH; PMID 33456492]; Calm2-ps2 [REACH; PMID 33456492]; A0A8I6B409 [REACH; PMID 33456492]; Calm1 [REACH; PMID 33456492]; A6KGH0 [REACH; PMID 29349573]; Nt5dc2 [REACH; PMID 32778969]; A0A8I6A5V4 [REACH; PMID 30013513]; Ppp2r5d [NCI-PID]
- Phosphorylation at Ser62 by A6KGH0 [REACH, Sparser; PMID 24410633, 29349573, 31538765]; Cdk5 [Sparser; PMID 15471880, 21392500]; Th [REACH; PMID 22684282]; Uts2 [REACH; PMID 20025629]; Cdk7 [RLIMS-P; PMID 24409147]; Igf1 [Sparser; PMID 28611445]; A6I0E7 [Sparser; PMID 30209240]; A6IBV0 [Sparser; PMID 12558965]; Ngf [Sparser; PMID 26739108]